MapMan bin: Cell cycle organisation > DNA replication > preinitiation > MCM replicative DNA helicase complex > component MCM2
Species: Oropetium thomaeum
Database: MapMan bin assignment (PLAZA 5.0)
Identifier: 13.2.1.2.1
Parent bin: Cell cycle organisation > DNA replication > preinitiation > MCM replicative DNA helicase complex

Genes assigned to this bin (1):
- Ot_Chr3_gn33906
